One subsystem of EMBL GEMs Thioalkalivibrio halophilus HL17, a genome-scale metabolic model of Thioalkalivibrio halophilus HL17: 7 reactions and 7 genes.
The model file names no subsystems; reactions are grouped by the subsystem or pathway that their identifiers have in BiGG, VMH, KEGG or MetaCyc, so a group may be only a fragment of its pathway.

reaction | equation | compartment | EC | gene rule | PMID
Glycerate kinase | ATP + (R)-Glycerate -> D-Glycerate 2-phosphate + ADP + H+ | cytosol | 2.7.1.31 | WP_029681201.1 | -
Phosphoglycerate dehydrogenase | 3-Phospho-D-glycerate + NAD+ -> 3-Phosphohydroxypyruvate + H+ + NADH | cytosol | 1.1.1.95 | WP_018945975.1 | -
Phosphoserine transaminase | 3-Phosphohydroxypyruvate + L-Glutamate -> 2-Oxoglutarate + O-Phospho-L-serine | cytosol | 2.6.1.52 | WP_018945974.1 | -
Phosphoserine phosphatase (L-serine) | H2O + O-Phospho-L-serine -> Phosphate + L-Serine | cytosol | 3.1.3.3 | WP_018946819.1 or WP_077244317.1 | -
Glycine hydroxymethyltransferase, reversible | L-Serine + 5,6,7,8-Tetrahydrofolate <-> Glycine + H2O + 5,10-Methylenetetrahydrofolate | cytosol | 2.1.2.1 | WP_018946305.1 | -
Glycine C-acetyltransferase | Acetyl-CoA + Glycine <-> L-2-Amino-3-oxobutanoate + CoA | cytosol | 2.3.1.37 | - | -
L-serine deaminase | L-Serine -> Ammonium + Pyruvate | cytosol | 4.3.1.19 | WP_077244183.1 | -

Subsystem: Glycine and Serine Metabolism